A KEGG organism pathway
Organism: Blautia parvula (Prokaryotes > Bacteria > Clostridia > Blautia)
The steps and any description are KEGG's general ones. This genome's genes are matched to them by orthology.

Reaction sequence 1 (genes listed for only part of it)
Step 1: Pyruvate => (R)-2-Methylmalate. Reaction R07399. No gene is listed for this step.
Step 2: (R)-2-Methylmalate <=> 2-Methylmaleate. (R)-2-Methylmalate <=> 2-Methylmaleate + H2O (R03896, EC 4.2.1.35). Catalysed by 3-isopropylmalate/(R)-2-methylmalate dehydratase large subunit: leuC (LC508_06040); 3-isopropylmalate/(R)-2-methylmalate dehydratase small subunit: leuD (LC508_06035).
Step 3: 2-Methylmaleate <=> D-erythro-3-Methylmalate. 2-Methylmaleate + H2O <=> D-erythro-3-Methylmalate (R03898, EC 4.2.1.35). Catalysed by 3-isopropylmalate/(R)-2-methylmalate dehydratase large subunit: leuC; 3-isopropylmalate/(R)-2-methylmalate dehydratase small subunit: leuD.
Step 4: D-erythro-3-Methylmalate <=> 2-Oxobutanoate. 2-Oxobutanoate + CO2 + NADH + H+ <=> D-erythro-3-Methylmalate + NAD+ (R00994, EC 1.1.1.85). Catalysed by 3-isopropylmalate dehydrogenase: leuB (LC508_01240).

Further reactions
- Pyruvate => (S)-2-Acetolactate. (S)-2-Acetolactate + CO2 <=> 2 Pyruvate (R00226, EC 2.2.1.6). Catalysed by acetolactate synthase I/II/III large subunit: ilvB (LC508_01250), ilvB (LC508_11045); acetolactate synthase I/III small subunit: ilvN (LC508_06055), ilvN (LC508_11050).
- L-threo-3-Methylaspartate <=> L-Glutamate (R00262, EC 5.4.99.1). Catalysed by methylaspartate mutase sigma subunit: LC508_07920; methylaspartate mutase epsilon subunit: LC508_07910.
- L-threo-3-Methylaspartate => Mesaconate. L-threo-3-Methylaspartate <=> Mesaconate + Ammonia (R03696, EC 4.3.1.2). Catalysed by methylaspartate ammonia-lyase: LC508_07905.

Name of this pathway: C5-Branched dibasic acid metabolism - Blautia parvula
KEGG pathway blar00660
Class: Metabolism > Carbohydrate metabolism
